DTTP biosynthesis in Flavobacterium kingsejongi

Class: Pyrimidine metabolism. Proteins placed by automatic annotation (unreviewed entries).

Member: thymidylate synthase (EC 2.1.1.45). Genes: thyA (FK004_07805, A0A2S1LN42)
  dUMP + (6R)-5,10-methylene-5,6,7,8-tetrahydrofolate = 7,8-dihydrofolate + dTMP [RHEA:12104]
